MapMan bin: Protein biosynthesis > ribosome biogenesis > small ribosomal subunit (SSU) > SSU processome > pre-40S ribosomal subunit nuclear assembly > UtpB module > assembly factor (UTP21)
Species: Carica papaya
Database: MapMan bin assignment (PLAZA 5.0)
Identifier: 17.1.3.2.1.3.2
Parent bin: Protein biosynthesis > ribosome biogenesis > small ribosomal subunit (SSU) > SSU processome > pre-40S ribosomal subunit nuclear assembly > UtpB module

Genes assigned to this bin (3):
- Cpa.g.c29901
- Cpa.g.sc74.37
- Cpa.g.sc74.40
